Pathway: Apoptosis - Coturnix japonica (Japanese quail)
KEGG pathway cjo04210
Organism: Coturnix japonica (Japanese quail) (Eukaryotes > Animals > Birds > Galliformes)
Derived from the reference map by orthology, which does not show that the pathway is active here.
Class: Cellular Processes > Cell growth and death

Apoptosis is a genetically programmed process for the elimination of damaged or redundant cells by activation of caspases (aspartate-specific cysteine proteases). The onset of apoptosis is controlled by numerous interrelating processes. The 'extrinsic' pathway involves stimulation of members of the tumor necrosis factor (TNF) receptor subfamily, such as TNFRI, CD95/Fas or TRAILR (death receptors), located at the cell surface, by their specific ligands, such as TNF-alpha, FasL or TRAIL, respectively. The 'intrinsic' pathway is activated mainly by non-receptor stimuli, such as DNA damage, ER stress, metabolic stress, UV radiation or growth-factor deprivation. The central event in the 'intrinsic' pathway is the mitochondrial outer membrane permeabilization (MOMP), which leads to the release of cytochrome c. These two pathways converge at the level of effector caspases, such as caspase-3 and caspase-7. The third major pathway is initiated by the constituents of cytotoxic granules (e.g. Perforin and Granzyme B) that are released by CTLs (cytotoxic T-cells) and NK (natural killer) cells. Granzyme B, similarly to the caspases, cleaves its substrates after aspartic acid residues, suggesting that this protease has the ability to activate members of the caspase family directly. It is the balance between the pro-apoptotic and anti-apoptotic signals that eventually determines whether cells will undergo apoptosis, survive or proliferate. TNF family of ligands activates anti-apoptotic or cell-survival signals as well as apoptotic signals. NGF and Interleukin-3 promotes the survival, proliferation and differentiation of neurons or hematopoietic cells, respectively. Withdrawal of these growth factors leads to cell death, as described above.

## Interactions and regulation (reference wiring, genes placed by orthology)
* TNFSF10 activates 107314696 [TNFRSF10A_B]/107323583 [TNFRSF10A_B].
* 107314696 [TNFRSF10A_B]/107323583 [TNFRSF10A_B] activates FADD.
* FADD activates CASP8/107316524 [CASP8] and CASP10.
* CASP10 activates BID.
* CASP8/107316524 [CASP8] activates CASP6, CASP3, CASP7 and BID.
* CASP6 inhibits LMNA group (LMNA, LMNB1, LMNB2, 107318775 [LMNB]) and ACTG1/ACTB/107318625 [ACTB_G1].
* CASP7 inhibits PARP1 and ACTG1/ACTB/107318625 [ACTB_G1].
* CASP3 inhibits SPTAN1, PARP1, DFFA and ACTG1/ACTB/107318625 [ACTB_G1].
* FAS activates FADD and DAXX.
* DAXX activates MAP3K5.
* MAP3K5 activates MAPK10/MAPK8/MAPK9 by phosphorylation.
* MAPK10/MAPK8/MAPK9 inhibits BCL2L1 and BCL2 by phosphorylation.
* MAPK10/MAPK8/MAPK9 activates BID.
* MAPK10/MAPK8/MAPK9 activates JUN and FOS by phosphorylation.
* BCL2 inhibits BAK1.
* BCL2L1 inhibits BAK1.
* FOS induces expression of FAS and BCL2L11.
* JUN induces expression of FAS and BCL2L11.
* CFLAR inhibits CASP8/107316524 [CASP8] and CASP10.
* The complex of TRAF2 + ERN2/ERN1 activates MAP3K5.
* EIF2AK3 phosphorylates EIF2S1.
* EIF2S1 activates ATF4.
* ATF4 induces expression of 107325806 [DDIT3].
* 107325806 [DDIT3] indirectly inhibits BCL2L1 and BCL2.
* Calcium cation activates CAPN1/CAPN11/CAPN2.
* TNFRSF1A activates the complex of FADD + TRADD and the complex of TRAF2 + RIPK1 + TRADD.
* The complex of FADD + TRADD activates CASP8/107316524 [CASP8] and CASP10.
* TRAF2 activates DAB2IP and MAP3K14.
* DAB2IP activates MAP3K5.
* MAP3K14 activates CHUK/IKBKB by phosphorylation.
* CHUK/IKBKB phosphorylates NFKBIA.
* NFKBIA dissociates from NFKB1/107307430 [RELA].
* NFKB1/107307430 [RELA] induces expression of PTPN13, CFLAR, BIRC2 group (BIRC2, XIAP, BIRC5, 107316337 [BIRC5]), GADD45A/GADD45B/GADD45G, TRAF1/TRAF2, BCL2L1 and BCL2A1.
* The complex of CASP2 + PIDD1 activates BID.
* CTSB group (CTSB, CTSC, CTSD, CTSH, CTSL, CTSO, CTSS, CTSZ, 107325555 [CTSL]) inhibits BCL2L1, BCL2 and BIRC2 group.
* CTSB group activates BID.
* BIRC2 group inhibits CASP9, CASP3 and CASP7.
* CASP9 inhibits PARP1.
* CASP9 activates CASP6, CASP3 and CASP7.
* MCL1 inhibits BCL2L11.
* BCL2L11 inhibits BCL2L1 and BCL2.
* DIABLO inhibits BIRC2 group.
* SEPTIN4 inhibits BIRC2 group.
* HTRA2 inhibits BIRC2 group.
* PMAIP1 inhibits BCL2 and BCL2L1.
* CYCS activates CASP9.
* CYCS binds APAF1.
* APAF1 activates CASP9.
* NGF activates NTRK1.
* NTRK1 indirectly activates PIK3CB group (PIK3CB, PIK3CA, PIK3CD, PIK3R3, PIK3R1, PIK3R2) and HRAS/KRAS/NRAS.
* HRAS/KRAS/NRAS activates RAF1.
* RAF1 activates MAP2K1/MAP2K2 by phosphorylation.
* MAP2K1/MAP2K2 activates MAPK1 by phosphorylation.
* MAPK1 indirectly induces expression of BCL2.
* PIK3CB group activates Phosphatidylinositol-3,4,5-trisphosphate.
* Phosphatidylinositol-3,4,5-trisphosphate activates PDPK1.
* PDPK1 activates AKT1/AKT3/107307290 [AKT] by phosphorylation.
* AKT1/AKT3/107307290 [AKT] activates CHUK/IKBKB by phosphorylation.
* 107313636 [CSF2RB]/107313755 [CSF2RB] activates HRAS/KRAS/NRAS.
* 107313636 [CSF2RB]/107313755 [CSF2RB] indirectly activates PIK3CB group.

## Genes
* TNFSF10 (107318308): tumor necrosis factor ligand superfamily member 10 isoform X1 [K04721]
* 107314696: uncharacterized protein LOC107314696 isoform X1 [K04722]
* 107323583: tumor necrosis factor receptor superfamily member 10B-like [K04722]
* FAS (107315904): tumor necrosis factor receptor superfamily member 6 isoform X1 [K04390]
* FADD (107314471): FAS-associated death domain protein [K02373]
* TNFRSF1A (107319582): tumor necrosis factor receptor superfamily member 1A [K03158]
* TRADD (107319056): LOW QUALITY PROTEIN: tumor necrosis factor receptor type 1-associated DEATH domain protein [K03171]
* CFLAR (107316522): CASP8 and FADD-like apoptosis regulator [K04724]
* CASP8 (107316523): caspase-8-like isoform X4 [K04398; EC 3.4.22.61]
* 107316524: caspase-8-like isoform X1 [K04398; EC 3.4.22.61]
* CASP10 (107316521): caspase-10 isoform X1 [K04400; EC 3.4.22.63]
* CASP6 (107313602): caspase-6 [K04396; EC 3.4.22.59]
* CASP3 (107313280): caspase-3 [K02187; EC 3.4.22.56]
* CASP7 (107316128): caspase-7 [K04397; EC 3.4.22.60]
* BID (107315130): BH3-interacting domain death agonist isoform X2 [K04726]
* BAK1 (107324870): bcl-2 homologous antagonist/killer [K14021]
* DIABLO (107321200): diablo homolog, mitochondrial [K10522]
* SEPTIN4 (107322607): septin-4 isoform X1 [K16943]
* HTRA2 (107306835): serine protease HTRA2, mitochondrial isoform X1 [K08669; EC 3.4.21.108]
* CYCS (107309196): cytochrome c [K08738]
* APAF1 (107311930): apoptotic protease-activating factor 1 isoform X1 [K02084]
* CASP9 (107323418): caspase-9 [K04399; EC 3.4.22.62]
* PRF1 (107321629): perforin-1 [K07818]
* 107315109: tubulin alpha-2 chain [K07374]
* 107315114: tubulin alpha-4 chain [K07374]
* 107312307: tubulin alpha-8 chain-like [K07374]
* 107312375: tubulin alpha-3 chain isoform X1 [K07374]
* 107324657: tubulin alpha-8 chain [K07374]
* 107318417: tubulin alpha-3 chain [K07374]
* 107316923: tubulin alpha chain isoform X1 [K07374]
* 107325742: tubulin alpha-1A chain [K07374]
* 107325743: tubulin alpha-1C chain [K07374]
* MCL1 (107324527): induced myeloid leukemia cell differentiation protein Mcl-1 isoform X1 [K02539]
* ACTG1 (107322234): actin, cytoplasmic 2 [K05692]
* ACTB (107320606): actin, cytoplasmic 1 [K05692]
* 107318625: actin, cytoplasmic type 5 [K05692]
* SPTAN1 (107321737): spectrin alpha chain, non-erythrocytic 1 isoform X1 [K06114]
* LMNA (107324328): LOW QUALITY PROTEIN: lamin [K12641]
* LMNB1 (107306456): lamin-B1 [K07611]
* LMNB2 (107325370): LOW QUALITY PROTEIN: lamin-B2 [K07611]
* 107318775: lamin-L(III)-like isoform X1 [K07611]
* PARP1 (107310981): poly [ADP-ribose] polymerase 1 [K24070; EC 2.4.2.30]
* DFFA (107323385): DNA fragmentation factor subunit alpha [K02310]
* DFFB (107323470): DNA fragmentation factor subunit beta isoform X1 [K02311; EC 3.-.-.-]
* ENDOG (107321732): endonuclease G, mitochondrial [K01173]
* AIFM1 (107312503): apoptosis-inducing factor 1, mitochondrial isoform X1 [K04727; EC 1.-.-.-]
* ERN2 (107320692): serine/threonine-protein kinase/endoribonuclease IRE2 [K08852; EC 2.7.11.1, 3.1.26.-]
* ERN1 (107322004): serine/threonine-protein kinase/endoribonuclease IRE1 [K08852; EC 2.7.11.1, 3.1.26.-]
* TRAF2 (107321623): TNF receptor-associated factor 2 isoform X1 [K03173; EC 2.3.2.27]
* ITPR1 (107319899): LOW QUALITY PROTEIN: inositol 1,4,5-trisphosphate receptor type 1 [K04958]
* ITPR2 (107316928): inositol 1,4,5-trisphosphate receptor type 2 [K04959]
* ITPR3 (107324903): inositol 1,4,5-trisphosphate receptor type 3 isoform X1 [K04960]
* CAPN1 (107307079): calpain-1 catalytic subunit [K01367; EC 3.4.22.52]
* CAPN11 (107311285): calpain-11 [K01367; EC 3.4.22.52]
* CAPN2 (107311033): calpain-2 catalytic subunit [K03853; EC 3.4.22.53]
* EIF2AK3 (107313985): eukaryotic translation initiation factor 2-alpha kinase 3 [K08860; EC 2.7.11.1]
* EIF2S1 (107314926): eukaryotic translation initiation factor 2 subunit 1 [K03237]
* ATF4 (107312723): cyclic AMP-dependent transcription factor ATF-4 [K04374]
* 107325806: formin-like protein 1 [K04452]
* CTSB (107312410): cathepsin B [K01363; EC 3.4.22.1]
* CTSC (107308454): dipeptidyl peptidase 1 [K01275; EC 3.4.14.1]
* CTSD (107314535): LOW QUALITY PROTEIN: cathepsin D [K01379; EC 3.4.23.5]
* CTSH (107318952): pro-cathepsin H [K01366; EC 3.4.22.16]
* 107325555: cathepsin L1-like isoform X1 [K01365; EC 3.4.22.15]
* CTSL (107306273): cathepsin L1 [K01365; EC 3.4.22.15]
* CTSO (107313050): cathepsin O [K01374; EC 3.4.22.42]
* CTSS (107324540): cathepsin S [K01368; EC 3.4.22.27]
* CTSZ (107323052): cathepsin Z [K08568; EC 3.4.18.1]
* BIRC2 (107308397): baculoviral IAP repeat-containing protein 2 [K16060]
* XIAP (107312953): E3 ubiquitin-protein ligase XIAP [K04725; EC 2.3.2.27]
* 107316337: baculoviral IAP repeat-containing protein 5.1-like isoform X2 [K08731]
* BIRC5 (107310923): baculoviral IAP repeat-containing protein 5 [K08731]
* BCL2L11 (107310715): bcl-2-like protein 11 [K16341]
* BCL2L1 (107323111): bcl-2-like protein 1 [K04570]
* BCL2 (107309650): apoptosis regulator Bcl-2 [K02161]
* DAXX (107307187): death domain-associated protein 6-like [K02308]
* RIPK1 (107309664): receptor-interacting serine/threonine-protein kinase 1 [K02861; EC 2.7.11.1]
* DAB2IP (107321754): disabled homolog 2-interacting protein isoform X1 [K19901]
* MAP3K5 (107311662): mitogen-activated protein kinase kinase kinase 5 [K04426; EC 2.7.11.25]
* MAPK10 (107313439): mitogen-activated protein kinase 10 isoform X1 [K04440; EC 2.7.11.24]
* MAPK8 (107315851): mitogen-activated protein kinase 8 [K04440; EC 2.7.11.24]
* MAPK9 (107320159): mitogen-activated protein kinase 9 isoform X1 [K04440; EC 2.7.11.24]
* JUN (107317693): transcription factor AP-1 [K04448]
* FOS (107315165): proto-oncogene c-Fos [K04379]
* MAP3K14 (107325016): mitogen-activated protein kinase kinase kinase 14 [K04466; EC 2.7.11.25]
* CHUK (107315625): inhibitor of nuclear factor kappa-B kinase subunit alpha [K04467; EC 2.7.11.10]
* IKBKB (107323740): inhibitor of nuclear factor kappa-B kinase subunit beta [K07209; EC 2.7.11.10]
* NFKBIA (107315054): NF-kappa-B inhibitor alpha [K04734]
* NFKB1 (107313652): nuclear factor NF-kappa-B p105 subunit isoform X1 [K02580]
* 107307430: transcription factor p65-like [K04735]
* PTPN13 (107313437): tyrosine-protein phosphatase non-receptor type 13 isoform X2 [K02374]
* GADD45A (107317806): growth arrest and DNA damage-inducible protein GADD45 alpha isoform X1 [K04402]
* GADD45B (107325480): growth arrest and DNA damage-inducible protein GADD45 beta [K04402]
* GADD45G (107306297): growth arrest and DNA damage-inducible protein GADD45 gamma [K04402]
* TRAF1 (107321799): TNF receptor-associated factor 1 isoform X1 [K03172]
* BCL2A1 (107318830): bcl-2-related protein A1 [K02162]
* ATM (107308373): serine-protein kinase ATM [K04728; EC 2.7.11.1]
* PIDD1 (107314506): p53-induced death domain-containing protein 1 [K10130]
* PMAIP1 (107305837): phorbol-12-myristate-13-acetate-induced protein 1 isoform X2 [K10131]
* CASP2 (107319105): caspase-2 [K02186; EC 3.4.22.55]
* NGF (107324926): beta-nerve growth factor isoform X1 [K02582]
* NTRK1 (107324385): high affinity nerve growth factor receptor [K03176; EC 2.7.10.1]
* 107313636: cytokine receptor common subunit beta-like [K04738]
* 107313755: LOW QUALITY PROTEIN: cytokine receptor common subunit beta-like [K04738]
* PIK3CB (107317945): phosphatidylinositol 4,5-bisphosphate 3-kinase catalytic subunit beta isoform [K00922; EC 2.7.1.153]
* PIK3CA (107318114): phosphatidylinositol 4,5-bisphosphate 3-kinase catalytic subunit alpha isoform [K00922; EC 2.7.1.153]
* PIK3CD (107323497): LOW QUALITY PROTEIN: phosphatidylinositol 4,5-bisphosphate 3-kinase catalytic subunit delta isoform [K00922; EC 2.7.1.153]
* PIK3R3 (107317608): phosphatidylinositol 3-kinase regulatory subunit gamma isoform X1 [K02649]
* PIK3R1 (107305909): phosphatidylinositol 3-kinase regulatory subunit alpha isoform X1 [K02649]
* PIK3R2 (107325533): phosphatidylinositol 3-kinase regulatory subunit beta [K02649]
* PDPK1 (107320588): 3-phosphoinositide-dependent protein kinase 1 isoform X1 [K06276; EC 2.7.11.1]
* 107307290: RAC-beta serine/threonine-protein kinase-like [K04456; EC 2.7.11.1]
* AKT1 (107315293): RAC-alpha serine/threonine-protein kinase [K04456; EC 2.7.11.1]
* AKT3 (107311258): RAC-gamma serine/threonine-protein kinase isoform X1 [K04456; EC 2.7.11.1]
* HRAS (107314494): GTPase HRas isoform X1 [K02833]
* KRAS (107317023): GTPase KRas isoform X1 [K07827]
* NRAS (107324818): GTPase NRas [K07828]
* RAF1 (107319673): RAF proto-oncogene serine/threonine-protein kinase isoform X1 [K04366; EC 2.7.11.1]
* MAP2K1 (107318921): dual specificity mitogen-activated protein kinase kinase 1 isoform X1 [K04368; EC 2.7.12.2]
* MAP2K2 (107325595): dual specificity mitogen-activated protein kinase kinase 2 isoform X1 [K04369; EC 2.7.12.2]
* MAPK1 (107321038): mitogen-activated protein kinase 1 [K04371; EC 2.7.11.24]
